MapMan bin: Amino acid metabolism > degradation > branched-chain amino acid > branched-chain alpha-keto acid dehydrogenase complex > dihydrolipoamide dehydrogenase component E3
Species: Cucumis sativus L.
Database: MapMan bin assignment (PLAZA 5.0)
Identifier: 4.2.7.2.3
Parent bin: Amino acid metabolism > degradation > branched-chain amino acid > branched-chain alpha-keto acid dehydrogenase complex

Genes assigned to this bin (2):
- CsaV3_6G000070
- CsaV3_3G015360
